Pathway: Selenocompound metabolism - Acetobacter persici
KEGG pathway aper00450
Organism: Acetobacter persici (Prokaryotes > Bacteria > Alphaproteobacteria > Acetobacter)
Projected from a reference pathway through KEGG orthologs, so not all of it need apply to this organism.
Class: Metabolism > Metabolism of other amino acids

[Reactions]
- L-Selenocysteine => L-Alanine + Hydrogen selenide. L-Selenocysteine + Reduced acceptor <=> Hydrogen selenide + L-Alanine + Acceptor (R03599, EC 4.4.1.16). Catalysed by cysteine desulfurase / selenocysteine lyase: A0U91_09945, A0U91_13665.
- Selenate => Adenylyl selenate. ATP + Selenate <=> Diphosphate + Adenylyl selenate (R04929, EC 2.7.7.4). Catalysed by bifunctional enzyme CysN/CysC: A0U91_02320; sulfate adenylyltransferase subunit 2: A0U91_02325.
- L-Selenocystathionine => Selenohomocysteine. L-Selenocystathionine + H2O <=> Selenohomocysteine + Ammonia + Pyruvate (R04941, EC 4.4.1.13). Catalysed by cysteine-S-conjugate beta-lyase: A0U91_02165.
- Selenohomocysteine => L-Selenomethionine. Selenohomocysteine + 5-Methyltetrahydropteroyltri-L-glutamate <=> L-Selenomethionine + Tetrahydropteroyltri-L-glutamate (R09365, EC 2.1.1.13, 2.1.1.14). Catalysed by 5-methyltetrahydrofolate--homocysteine methyltransferase: A0U91_09615; 5-methyltetrahydropteroyltriglutamate--homocysteine methyltransferase: A0U91_10645.
- L-Selenomethionine => Selenomethionyl-tRNA(Met). ATP + L-Selenomethionine + tRNA(Met) <=> AMP + Diphosphate + Selenomethionyl-tRNA(Met) (R04773, EC 6.1.1.10). Catalysed by methionyl-tRNA synthetase: A0U91_02415.
- Selenite => Hydrogen selenide. Hydrogen selenide + 3 NADP+ + 3 H2O <=> Selenite + 3 NADPH + 5 H+ (R03596, EC 1.8.1.9). Catalysed by thioredoxin reductase (NADPH): A0U91_05140, A0U91_13490.
- Methylselenic acid => Methaneselenol. 2 NADPH + 2 H+ + Methylselenic acid <=> 2 NADP+ + 2 H2O + Methaneselenol (R09372, EC 1.8.1.9). Catalysed by thioredoxin reductase (NADPH): A0U91_05140, A0U91_13490.
